L-isoleucine biosynthesis in Algoriphagus boseongensis

Class: Amino-acid biosynthesis. Proteins placed by automatic annotation (unreviewed entries).

Sub-pathway: L-isoleucine from 2-oxobutanoate
Step 1 of 4: acetolactate synthase (EC 2.2.1.6). Genes: DFQ04_2294 (A0A4R6T9H3), DFQ04_2293 (A0A4R6T9T8)
  2 pyruvate + H(+) = (2S)-2-acetolactate + CO2 [RHEA:25249]
Step 3 of 4: dihydroxy-acid dehydratase (EC 4.2.1.9). Genes: ilvD (DFQ04_2292, A0A4R6T7S8)
  (2R,3R)-2,3-dihydroxy-3-methylpentanoate = (S)-3-methyl-2-oxopentanoate + H2O [RHEA:27694]
  (2R)-2,3-dihydroxy-3-methylbutanoate = 3-methyl-2-oxobutanoate + H2O [RHEA:24809]
Step 4 of 4: branched-chain-amino-acid transaminase (EC 2.6.1.42). Genes: DFQ04_1139 (A0A4R6T7Y1)
  L-leucine + 2-oxoglutarate = 4-methyl-2-oxopentanoate + L-glutamate [RHEA:18321]
  L-isoleucine + 2-oxoglutarate = (S)-3-methyl-2-oxopentanoate + L-glutamate [RHEA:24801]
  L-valine + 2-oxoglutarate = 3-methyl-2-oxobutanoate + L-glutamate [RHEA:24813]

Not placed at a step:
Other members. Genes: DFQ04_2295 (A0A4R6T6H1)
